C5-Branched dibasic acid metabolism - Roseicyclus elongatus
KEGG pathway red00660
Organism: Roseicyclus elongatus (Prokaryotes > Bacteria > Alphaproteobacteria > Roseicyclus)
Genes are placed on KEGG's reference pathway by orthology. The organism may not use every step.
Class: Metabolism > Carbohydrate metabolism

[Isoleucine biosynthesis, pyruvate => 2-oxobutanoate (module M00535, partly present)]
Step 1: Pyruvate => (R)-2-Methylmalate. Reaction R07399. No gene is listed for this step.
Step 2: (R)-2-Methylmalate <=> 2-Methylmaleate. (R)-2-Methylmalate <=> 2-Methylmaleate + H2O (R03896, EC 4.2.1.35). Catalysed by 3-isopropylmalate/(R)-2-methylmalate dehydratase large subunit: roselon_01238; 3-isopropylmalate/(R)-2-methylmalate dehydratase small subunit: roselon_01233.
Step 3: 2-Methylmaleate <=> D-erythro-3-Methylmalate. 2-Methylmaleate + H2O <=> D-erythro-3-Methylmalate (R03898, EC 4.2.1.35). Catalysed by 3-isopropylmalate/(R)-2-methylmalate dehydratase large subunit: roselon_01238; 3-isopropylmalate/(R)-2-methylmalate dehydratase small subunit: roselon_01233.
Step 4: D-erythro-3-Methylmalate <=> 2-Oxobutanoate. 2-Oxobutanoate + CO2 + NADH + H+ <=> D-erythro-3-Methylmalate + NAD+ (R00994, EC 1.1.1.85). Catalysed by 3-isopropylmalate dehydrogenase: roselon_01230.

[Further reactions]
- Pyruvate => (S)-2-Acetolactate. (S)-2-Acetolactate + CO2 <=> 2 Pyruvate (R00226, EC 2.2.1.6). Catalysed by acetolactate synthase I/II/III large subunit: roselon_03129, roselon_01241; acetolactate synthase I/III small subunit: roselon_03132.
- Propanoyl-CoA + Glyoxylate <=> L-erythro-3-Methylmalyl-CoA (R00934, EC 4.1.3.24). Catalysed by malyl-CoA/(S)-citramalyl-CoA lyase: roselon_02260, roselon_01454.
- L-erythro-3-Methylmalyl-CoA <=> 2-Methylfumaryl-CoA. L-erythro-3-Methylmalyl-CoA <=> 2-Methylfumaryl-CoA + H2O (R05076, EC 4.2.1.148). Catalysed by 2-methylfumaryl-CoA hydratase: roselon_01724.
- Itaconate <=> Itaconyl-CoA. ATP + Itaconate + CoA <=> ADP + Orthophosphate + Itaconyl-CoA (R02404, EC 6.2.1.5). Catalysed by succinyl-CoA synthetase alpha subunit: roselon_01733; succinyl-CoA synthetase beta subunit: roselon_01732.
- (3S)-Citramalyl-CoA <=> Pyruvate. (3S)-Citramalyl-CoA <=> Acetyl-CoA + Pyruvate (R00237, EC 4.1.3.25). Catalysed by malyl-CoA/(S)-citramalyl-CoA lyase: roselon_02260, roselon_01454.
